Organism: Chlorocebus sabaeus
Source: Rat Genome Database Pathway Ontology annotations
Evidence codes: ISO sequence orthology

Genes annotated directly: ISO from SMPDB (14):
ALAD, ALAS1, BLVRA, COX10, COX15, CPOX, FECH, FTMT, HMBS, HMOX1, LOC103246928, PPOX, UROD, UROS

Pathway: variegate porphyria pathway
One of several liver porphyrias, all resulting from alterations in the heme biosynthetic pathway. Here, the deficient enzyme is protoporphyrinogen oxidase.
Identifier: PW:0001785
Synonyms: porphyria variegata disease pathway; protocoproporphyria pathway; protoporphyrinogen oxidase deficiency pathway
Parent terms: is a hepatic porphyria pathway
